Organism: Trabulsiella guamensis ATCC 49490. Proteins placed by automatic annotation (unreviewed entries).

Sub-pathway: D-glyceraldehyde 3-phosphate and pyruvate from D-galactonate
Step 1 of 3: galactonate dehydratase (EC 4.2.1.6). Genes: dgoD (GTGU_03994, A0A084ZQY4)
  D-galactonate = 2-dehydro-3-deoxy-D-galactonate + H2O [RHEA:18649]

Pathway: D-galactonate degradation (carbohydrate acid metabolism) in Trabulsiella guamensis ATCC 49490.
